Phenylalanine metabolism - Candidatus Tenderia electrophaga
KEGG pathway tee00360
Organism: Candidatus Tenderia electrophaga (Prokaryotes > Bacteria > other Gammaproteobacteria > Tenderia)
Projected from a reference pathway through KEGG orthologs, so not all of it need apply to this organism.
Class: Metabolism > Amino acid metabolism

Reactions:
* Phenylpyruvate <=> L-Phenylalanine. L-Phenylalanine + 2-Oxoglutarate <=> Phenylpyruvate + L-Glutamate (R00694, EC 2.6.1.1, 2.6.1.9). Catalysed by aspartate aminotransferase: Tel_07670; histidinol-phosphate aminotransferase: Tel_04630, Tel_16280.
* Phenylpyruvate <=> 2-Hydroxy-3-phenylpropenoate (R01378, EC 5.3.2.1). Catalysed by phenylpyruvate tautomerase: Tel_09965.
* D-Phenylalanine <=> Phenylpyruvate. D-Phenylalanine + 2-Oxoglutarate <=> Phenylpyruvate + D-Glutamate (R01582, EC 2.6.1.21). Catalysed by D-alanine transaminase: Tel_15090.
